Organism: Mesorhizobium metallidurans STM 2683. Proteins placed by automatic annotation (unreviewed entries).

Member: trehalose-phosphatase (EC 3.1.3.12). Genes: otsB (MESS2_450005, M5F527)
  alpha,alpha-trehalose 6-phosphate + H2O = alpha,alpha-trehalose + phosphate [RHEA:23420]

Pathway: trehalose biosynthesis (glycan biosynthesis) in Mesorhizobium metallidurans STM 2683.
